Path2Models BMID000000142098: Dioxin degradation
Organism: Mycobacterium liflandii (strain 128FXT)
3 reactions and 6 genes.
The model assigns no subsystems; reactions are grouped by the KEGG pathway of their KEGG reaction, so a group may be only a fragment of its pathway. Arrows are two-way because the pipeline did not curate directions.

1. R02601, EC 4.2.1.-, 4.2.1.80
   H2O + 2-Hydroxy-2,4-pentadienoate ⇌ 4-hydroxy-2-oxopentanoate  (intracellular)
   Genes: MULP_05275

2. 4-hydroxy-2-oxopentanoate pyruvate-lyase (acetaldehyde-forming), EC 4.1.3.39
   pyruvate + acetaldehyde ⇌ 4-hydroxy-2-oxopentanoate  (intracellular)
   Genes: MULP_01624 or MULP_05273

3. acetaldehyde:NAD+ oxidoreductase (CoA-acetylating), EC 1.2.1.10
   H(+) + NADH(2-) + acetyl-CoA(4-) ⇌ CoA + acetaldehyde + NAD(+)  (intracellular)
   Genes: MULP_01623 or MULP_04274 or MULP_05274